Phospholipid metabolism in Bifidobacterium bohemicum DSM 22767

Class: Lipid metabolism. Proteins placed by automatic annotation (unreviewed entries).

Other members. Genes: BBOH_1087 (A0A086ZG54), BBOH_0083 (A0A086ZJB1)
